# Carotenoid biosynthesis - Actinosynnema mirum
KEGG pathway ami00906
Organism: Actinosynnema mirum (Prokaryotes > Bacteria > Actinomycetota > Actinosynnema)
Derived from the reference map by orthology, which does not show that the pathway is active here.
Class: Metabolism > Metabolism of terpenoids and polyketides

Lycopene biosynthesis, geranylgeranyl-PP => lycopene (module M00097, complete in this genome):
1) Geranylgeranyl diphosphate => Prephytoene diphosphate. 2 Geranylgeranyl diphosphate <=> Diphosphate + Prephytoene diphosphate (R02065, EC 2.5.1.32). Catalysed by 15-cis-phytoene synthase: Amir_3811.
2) Prephytoene diphosphate => 15-cis-Phytoene. Prephytoene diphosphate <=> Diphosphate + 15-cis-Phytoene (R04218, EC 2.5.1.32). Catalysed by 15-cis-phytoene synthase: Amir_3811.
3) 15-cis-Phytoene => 15,9'-dicis-Phytofluene. Reaction R09653. No gene is listed for this step.
4) 15,9'-dicis-Phytofluene => 9,15,9'-tricis-zeta-Carotene. Reaction R09654. No gene is listed for this step.
5) 9,15,9'-tricis-zeta-Carotene => 9,9'-dicis-zeta-Carotene. Reaction R09655. No gene is listed for this step.
6) 9,9'-dicis-zeta-Carotene => 7,9,9'-tricis-Neurosporene. Reaction R09656. No gene is listed for this step.
7) 7,9,9'-tricis-Neurosporene => 7,9,7',9'-tetracis-Lycopene. Reaction R09658. No gene is listed for this step.
8) 7,9,7',9'-tetracis-Lycopene => Lycopene. Reaction R07512. No gene is listed for this step.
9) From the product of step 2: 15-cis-Phytoene => all-trans-Phytofluene. 15-cis-Phytoene + Acceptor <=> all-trans-Phytofluene + Reduced acceptor (R09692, EC 1.3.99.28, 1.3.99.29, 1.3.99.31). Catalysed by phytoene desaturase: Amir_1399, Amir_3809.
10) all-trans-Phytofluene => all-trans-zeta-Carotene. all-trans-Phytofluene + Acceptor <=> all-trans-zeta-Carotene + Reduced acceptor (R04787, EC 1.3.99.28, 1.3.99.29, 1.3.99.31). Catalysed by phytoene desaturase: Amir_1399, Amir_3809.
11) all-trans-zeta-Carotene => all-trans-Neurosporene. all-trans-zeta-Carotene + Reduced acceptor + Oxygen <=> all-trans-Neurosporene + 2 H2O + Acceptor (R04798, EC 1.3.99.26, 1.3.99.28, 1.3.99.31). Catalysed by phytoene desaturase: Amir_1399, Amir_3809.
12) all-trans-Neurosporene => Lycopene. all-trans-Neurosporene + Reduced acceptor + Oxygen <=> Lycopene + Acceptor + 2 H2O (R04800, EC 1.3.99.26, 1.3.99.31). Catalysed by phytoene desaturase: Amir_1399, Amir_3809.

Zeaxanthin biosynthesis, lycopene => beta-carotene => zeaxanthin (module M01045, partly present):
1) Lycopene <=> gamma-Carotene (R05341, EC 5.5.1.19). Catalysed by lycopene beta-cyclase: Amir_5144.
2) gamma-Carotene <=> beta-Carotene (R03824, EC 5.5.1.19). Catalysed by lycopene beta-cyclase: Amir_5144.
3) beta-Carotene => beta-Cryptoxanthin. Reaction R07558. No gene is listed for this step.
4) beta-Cryptoxanthin => Zeaxanthin. Reaction R07559. No gene is listed for this step.

Further reactions:
delta-Carotene <=> alpha-Carotene (R06962, EC 5.5.1.19). Catalysed by lycopene beta-cyclase: Amir_5144.
Prephytoene diphosphate => 15-cis-Phytoene. Prephytoene diphosphate <=> all-trans-Phytoene + Diphosphate (R07270, EC 2.5.1.32). Catalysed by 15-cis-phytoene synthase: Amir_3811.
all-trans-Neurosporene <=> beta-Zeacarotene (R04801, EC 5.5.1.19). Catalysed by lycopene beta-cyclase: Amir_5144.
beta-Zeacarotene <=> 7,8-Dihydro-beta-carotene (R07856, EC 5.5.1.19). Catalysed by lycopene beta-cyclase: Amir_5144.
gamma-Carotene => Chlorobactene. gamma-Carotene + 2 Acceptor <=> Chlorobactene + 2 Reduced acceptor (R07541, EC 1.3.99.39). Catalysed by carotenoid phi-ring synthase / carotenoid chi-ring synthase: Amir_3813, Amir_4947.
beta-Carotene => beta-Isorenieratene. beta-Carotene + 2 Acceptor <=> beta-Isorenieratene + 2 Reduced acceptor (R07857, EC 1.3.99.39). Catalysed by carotenoid phi-ring synthase / carotenoid chi-ring synthase: Amir_3813, Amir_4947.
beta-Isorenieratene => Isorenieratene. beta-Isorenieratene + 2 Acceptor <=> Isorenieratene + 2 Reduced acceptor (R07858, EC 1.3.99.39). Catalysed by carotenoid phi-ring synthase / carotenoid chi-ring synthase: Amir_3813, Amir_4947.

Compounds on the reference map, across all species:
Geranylgeranyl diphosphate; trans,trans-Farnesyl diphosphate; beta-Carotene; Prephytoene diphosphate; Presqualene diphosphate; all-trans-Phytoene; all-trans-Phytofluene; 15-cis-Phytoene; all-trans-zeta-Carotene; all-trans-Neurosporene; Lycopene; alpha-Carotene; beta-Zeacarotene; gamma-Carotene; Abscisate; Zeaxanthin; Antheraxanthin; Astaxanthin; Canthaxanthin; Capsanthin; Capsorubin; delta-Carotene; Zeinoxanthin; beta-Cryptoxanthin; Echinenone; Lutein; Neoxanthin; Neurosporaxanthin; Torulene; Violaxanthin; Strigol; Phaseic acid; 9'-cis-Neoxanthin; 9-cis-Violaxanthin; Xanthoxin; Xanthoxic acid; Abscisic aldehyde; Abscisic alcohol; 8'-Hydroxyabscisate; 9,9'-dicis-zeta-Carotene; 7,9,7',9'-tetracis-Lycopene; 1'-Hydroxy-gamma-carotene; 1'-Hydroxytorulene; 1'-Hydroxy-gamma-carotene glucoside; 1'-Hydroxy-gamma-carotene glucoside ester; 3,4-Dehydrolycopene; 3,4-Dehydrorhodopin; Anhydrorhodovibrin; Rhodovibrin; Hydroxyspirilloxanthin; Spirilloxanthin; 2-Ketospirilloxanthin; 2,2'-Diketospirilloxanthin; 3,4-Dihydroanhydrorhodovibrin; 3',4'-Dihydrorhodovibrin; 3,4,3',4'-Tetrahydrospirilloxanthin; Chloroxanthin; 3,4-Dihydrospheroidene; Demethylspheroidene; Spheroidene; Hydroxyspheroidene; Spheroidenone; Hydroxyspheroidenone; Chlorobactene; Hydroxychlorobactene; Hydroxychlorobactene glucoside; Hydroxychlorobactene glucoside ester; (2'S)-Deoxymyxol 2'-(2,4-di-O-methyl-alpha-L-fucoside); (3R,2'S)-Myxol 2'-(2,4-di-O-methyl-alpha-L-fucoside); (2'S)-Deoxymyxol 2'-alpha-L-fucoside; (3R,2'S)-Myxol 2'-alpha-L-fucoside; (3S,2'S)-4-Ketomyxol 2'-alpha-L-fucoside; Isorenieratene; 3'-Hydroxyechinenone; 3-Hydroxyechinenone; Phoenicoxanthin; Adonixanthin; Zeaxanthin diglucoside; Abscisic acid glucose ester; Dihydrophaseic acid; alpha-Cryptoxanthin; Thermocryptoxanthin; Thermozeaxanthin; Thermobiszeaxanthin; 4,4'-Diapophytoene; 4,4'-Diaponeurosporene; 4,4'-Diaponeurosporenic acid; Glucosyl-4,4'-diaponeurosporenoate; Staphyloxanthin; Rhodopinal; Rhodopinal glucoside; (2S,2'S)-Oscillol; (2S,2'S)-Oscillol 2,2'-di(alpha-L-fucoside); epsilon-Carotene; R.g.-Keto I; R.g.-Keto III; Thiothece-474; Okenone; Caloxanthin; Nostoxanthin; 7,8-Dihydro-beta-carotene; beta-Isorenieratene; Astaxanthin diester; Strigolactone ABC-rings; 5-Deoxystrigol; 7,9,9'-tricis-Neurosporene; 9,15,9'-tricis-zeta-Carotene; 15,9'-dicis-Phytofluene; 1-Hydroxy-1,2-dihydrolycopene; 4,4'-Diapolycopene; 4,4'-Diapolycopenedial; 4'-Apo-beta,psi-caroten-4'-al; 9-cis-beta-Carotene; 9-cis-10'-Apo-beta-carotenal; Carlactone; 4,4'-Diapolycopene-4,4'-dioate; Dihydroisopentenyldehydrorhodopin; Isopentenyldehydrorhodopin; Dihydrobisanhydrobacterioruberin; 1'-Hydroxy-1',2'-dihydro-beta,psi-caroten-4'-one; Bisanhydrobacterioruberin; Monoanhydrobacterioruberin; Bacterioruberin

Modules complete in this genome:
Lycopene biosynthesis, geranylgeranyl-PP => lycopene (M00097)

Related pathways:
Terpenoid backbone biosynthesis
